MapMan bin: Multi-process regulation > Programmed Cell Death (PCD) system > vacuole-mediated cell death > metacaspase-like regulator (MCP1)
Species: Prasinoderma coloniale
Database: MapMan bin assignment (PLAZA 5.0)
Identifier: 27.2.4.2
Parent bin: Multi-process regulation > Programmed Cell Death (PCD) system > vacuole-mediated cell death

Genes assigned to this bin (1):
- PRCOL_00006455
